Cell wall organisation > pectin > rhamnogalacturonan I > biosynthesis > beta-1,4-galactosyltransferase
Oryza sativa ssp. indica, MapMan bin assignment (PLAZA 5.0)

Identifier: 21.3.2.1.3
Parent bin: Cell wall organisation > pectin > rhamnogalacturonan I > biosynthesis

Genes assigned to this bin (3):
- OsR498G0204640800.01
- OsR498G0612303700.01
- OsR498G0612976300.01
